Organism: Crucibulum laeve. Proteins placed by automatic annotation (unreviewed entries).

Other members. Genes: BDQ12DRAFT_600661 (A0A5C3MIP1)

Pathway: L-phenylalanine biosynthesis (amino-acid biosynthesis) in Crucibulum laeve.
